Oxidative phosphorylation - Petaurus breviceps papuanus (sugar glider)
KEGG pathway pbrv00190
Organism: Petaurus breviceps papuanus (sugar glider) (Eukaryotes > Animals > Mammals > other Metatheria)
Genes are placed on KEGG's reference pathway by orthology. The organism may not use every step.
Class: Metabolism > Energy metabolism

[Reactions]
  Succinate + Quinone => Fumarate + Hydroquinone. Quinone + Succinate <=> Hydroquinone + Fumarate (R02164, EC 1.3.5.1). Catalysed by succinate dehydrogenase (ubiquinone) flavoprotein subunit: SDHA (138152287); succinate dehydrogenase (ubiquinone) iron-sulfur subunit: SDHB (138154420); succinate dehydrogenase (ubiquinone) cytochrome b560 subunit: SDHC (138147862); succinate dehydrogenase (ubiquinone) membrane anchor subunit: SDHD (138155261).
  Ubiquinone + NADH + H+ => Ubiquinol + NAD+. Ubiquinone + NADH + H+ + 4 H+ <=> Ubiquinol + NAD+ + 4 H+ (R11945, EC 7.1.1.2). Catalysed by NADH dehydrogenase (ubiquinone) Fe-S protein 1: NDUFS1 (138151709); NADH dehydrogenase (ubiquinone) Fe-S protein 2: NDUFS2 (138147891); NADH dehydrogenase (ubiquinone) Fe-S protein 3: NDUFS3 (138163909); NADH dehydrogenase (ubiquinone) Fe-S protein 7: NDUFS7 (138172294); NADH dehydrogenase (ubiquinone) Fe-S protein 8: NDUFS8 (138144933); NADH dehydrogenase (ubiquinone) flavoprotein 1: NDUFV1 (138144926); NADH dehydrogenase (ubiquinone) flavoprotein 2: NDUFV2 (138170381).
  Ubiquinone + Succinate <=> Ubiquinol + Fumarate (R13223, EC 1.3.5.1). Catalysed by succinate dehydrogenase (ubiquinone) flavoprotein subunit: SDHA; succinate dehydrogenase (ubiquinone) iron-sulfur subunit: SDHB.

[Other genes on the map]
  UQCRFS1 (138157099): ubiquinol-cytochrome c reductase iron-sulfur subunit [K00411; EC 7.1.1.8]
  138158975: ubiquinol-cytochrome c reductase iron-sulfur subunit [K00411; EC 7.1.1.8]
  CYC1 (138168052): ubiquinol-cytochrome c reductase cytochrome c1 subunit [K00413]
  138152604: ubiquinol-cytochrome c reductase core subunit 1 [K00414]
  UQCRC1 (138167126): ubiquinol-cytochrome c reductase core subunit 1 [K00414]
  UQCRC2 (138158752): ubiquinol-cytochrome c reductase core subunit 2 [K00415]
  138165389: cytochrome b-c1 complex subunit 6, mitochondrial-like [K00416]
  UQCRB (138160093): cytochrome b-c1 complex subunit 7 [K00417]
  UQCRQ (138173770): ubiquinol-cytochrome c reductase subunit 8 [K00418]
  UQCR10 (138156493): ubiquinol-cytochrome c reductase subunit 9 [K00419]
  PPA1 (138148643): inorganic pyrophosphatase [K01507; EC 3.6.1.1]
  138155552: inorganic pyrophosphatase [K01507; EC 3.6.1.1]
  PPA2 (138166229): inorganic pyrophosphatase [K01507; EC 3.6.1.1]
  ATP4B (138165753): H+/K+-exchanging ATPase subunit beta [K01543; EC 7.2.2.19]
  138155551: potassium-transporting ATPase alpha chain 2 [K01544; EC 7.2.2.19]
  ATP5PB (138162869): F-type H+-transporting ATPase subunit b [K02127]
  ATP5MC1 (138143150): F-type H+-transporting ATPase subunit c [K02128]
  ATP5MC3 (138146518): F-type H+-transporting ATPase subunit c [K02128]
  ATP5MC2 (138171657): F-type H+-transporting ATPase subunit c [K02128]
  138144385: ATP synthase subunit f, mitochondrial-like [K02130]
  ATP5PF (138142049): F-type H+-transporting ATPase subunit 6 [K02131]
  138172394: F-type H+-transporting ATPase subunit 6 [K02131]
  ATP5F1A (138151755): F-type H+-transporting ATPase subunit alpha [K02132]
  ATP5F1B (138154741): F-type H+-transporting ATPase subunit beta [K02133; EC 7.1.2.2]
  ATP5F1D (138172305): F-type H+-transporting ATPase subunit delta [K02134]
  138142896: F-type H+-transporting ATPase subunit O [K02137]
  ATP5PO (138151457): F-type H+-transporting ATPase subunit O [K02137]
  ATP5PD (138152538): F-type H+-transporting ATPase subunit d [K02138]
  ATP5MG (138145064): F-type H+-transporting ATPase subunit g [K02140]
  ATP6V1H (138170544): V-type H+-transporting ATPase subunit H [K02144]
  ATP6V1A (138147416): V-type H+-transporting ATPase subunit A [K02145; EC 7.1.2.2]
  ATP6V0D1 (138159421): V-type H+-transporting ATPase subunit d [K02146]
  ATP6V0D2 (138173570): V-type H+-transporting ATPase subunit d [K02146]
  ATP6V1B1 (138144852): V-type H+-transporting ATPase subunit B [K02147]
  ATP6V1B2 (138152063): V-type H+-transporting ATPase subunit B [K02147]
  ATP6V1C2 (138149230): V-type H+-transporting ATPase subunit C [K02148]
  ATP6V1C1 (138155904): V-type H+-transporting ATPase subunit C [K02148]
  138154543: V-type H+-transporting ATPase subunit D [K02149]
  ATP6V1D (138157006): V-type H+-transporting ATPase subunit D [K02149]
  ATP6V1E1 (138165909): V-type H+-transporting ATPase subunit E [K02150]
  ATP6V1F (138160575): V-type H+-transporting ATPase subunit F [K02151]
  ATP6V1G2 (138149970): V-type H+-transporting ATPase subunit G [K02152]
  ATP6V1G1 (138150408): V-type H+-transporting ATPase subunit G [K02152]
  ATP6V1G3 (138151051): V-type H+-transporting ATPase subunit G [K02152]
  ATP6V0E2 (138157672): V-type H+-transporting ATPase subunit e [K02153]
  ATP6V0E1 (138172638): V-type H+-transporting ATPase subunit e [K02153]
  TCIRG1 (138144934): V-type H+-transporting ATPase subunit a [K02154]
  ATP6V0A1 (138145969): V-type H+-transporting ATPase subunit a [K02154]
  ATP6V0A2 (138156201): V-type H+-transporting ATPase subunit a [K02154]
  ATP6V0A4 (138160647): V-type H+-transporting ATPase subunit a [K02154]
  138153572: V-type proton ATPase 16 kDa proteolipid subunit c-like [K02155]
  COX10 (138152719): heme o synthase [K02257; EC 2.5.1.141]
  COX11 (138145864): cytochrome c oxidase assembly protein subunit 11 [K02258]
  COX15 (138145547): heme a synthase [K02259; EC 1.17.99.9]
  COX17 (138147460): cytochrome c oxidase assembly protein subunit 17 [K02260]
  138143512: cytochrome c oxidase subunit 4 [K02263]
  COX4I2 (138150446): cytochrome c oxidase subunit 4 [K02263]
  COX4I1 (138159347): cytochrome c oxidase subunit 4 [K02263]
  COX5A (138148471): cytochrome c oxidase subunit 5a [K02264]
  138172802: cytochrome c oxidase subunit 5a [K02264]
  COX5B (138149061): cytochrome c oxidase subunit 5b [K02265]
  COX6A1 (138156278): cytochrome c oxidase subunit 6a [K02266]
  COX6A2 (138158897): cytochrome c oxidase subunit 6a [K02266]
  COX6B1 (138154157): cytochrome c oxidase subunit 6b [K02267]
  138164070: cytochrome c oxidase subunit 6b [K02267]
  COX6B2 (138168245): cytochrome c oxidase subunit 6b [K02267]
  COX6C (138156101): cytochrome c oxidase subunit 6c [K02268]
  COX7A2 (138145367): cytochrome c oxidase subunit 7a [K02270]
  COX7A2L (138148765): cytochrome c oxidase subunit 7a [K02270]
  138154038: cytochrome c oxidase subunit 7a [K02270]
  138154540: cytochrome c oxidase subunit 7a [K02270]
  COX7B (138141705): cytochrome c oxidase subunit 7b [K02271]
  COX7C (138158817): cytochrome c oxidase subunit 7c [K02272]
  ATP6AP1 (138142678): V-type H+-transporting ATPase S1 subunit [K03662]
  NDUFS4 (138166831): NADH dehydrogenase (ubiquinone) Fe-S protein 4 [K03937]
  NDUFS5 (138146249): NADH dehydrogenase (ubiquinone) Fe-S protein 5 [K03938]
  NDUFS6 (138152569): NADH dehydrogenase (ubiquinone) Fe-S protein 6 [K03939]
  NDUFV3 (138151375): NADH dehydrogenase (ubiquinone) flavoprotein 3 [K03944]
  NDUFA2 (138174164): NADH dehydrogenase (ubiquinone) 1 alpha subcomplex subunit 2 [K03946]
  138142635: NADH dehydrogenase (ubiquinone) 1 alpha subcomplex subunit 3 [K03947]
  NDUFA3 (138168121): NADH dehydrogenase (ubiquinone) 1 alpha subcomplex subunit 3 [K03947]
  COXFA4L2 (138155028): NADH dehydrogenase (ubiquinone) 1 alpha subcomplex subunit 4 [K03948]
  COXFA4 (138166012): NADH dehydrogenase (ubiquinone) 1 alpha subcomplex subunit 4 [K03948]
  NDUFA5 (138160550): NADH dehydrogenase (ubiquinone) 1 alpha subcomplex subunit 5 [K03949]
  NDUFA6 (138156597): NADH dehydrogenase (ubiquinone) 1 alpha subcomplex subunit 6 [K03950]
  NDUFA7 (138169086): NADH dehydrogenase (ubiquinone) 1 alpha subcomplex subunit 7 [K03951]
  NDUFA8 (138150368): NADH dehydrogenase (ubiquinone) 1 alpha subcomplex subunit 8 [K03952]
  NDUFA9 (138171928): NADH dehydrogenase (ubiquinone) 1 alpha subcomplex subunit 9 [K03953]
  NDUFA10 (138173209): NADH dehydrogenase (ubiquinone) 1 alpha subcomplex subunit 10 [K03954]
  138175908: NADH dehydrogenase (ubiquinone) 1 alpha/beta subcomplex 1, acyl-carrier protein [K03955]
  NDUFA11 (138157341): NADH dehydrogenase (ubiquinone) 1 alpha subcomplex subunit 11 [K03956]
  NDUFB2 (138160675): NADH dehydrogenase (ubiquinone) 1 beta subcomplex subunit 2 [K03958]
  NDUFB3 (138146682): NADH dehydrogenase (ubiquinone) 1 beta subcomplex subunit 3 [K03959]
  NDUFB4 (138147470): NADH dehydrogenase (ubiquinone) 1 beta subcomplex subunit 4 [K03960]
  NDUFB5 (138174461): NADH dehydrogenase (ubiquinone) 1 beta subcomplex subunit 5 [K03961]
  NDUFB6 (138163084): NADH dehydrogenase (ubiquinone) 1 beta subcomplex subunit 6 [K03962]
  NDUFB7 (138157370): NADH dehydrogenase (ubiquinone) 1 beta subcomplex subunit 7 [K03963]
  NDUFB8 (138169360): NADH dehydrogenase (ubiquinone) 1 beta subcomplex subunit 8 [K03964]
  NDUFB9 (138155823): NADH dehydrogenase (ubiquinone) 1 beta subcomplex subunit 9 [K03965]
  NDUFB10 (138141850): NADH dehydrogenase (ubiquinone) 1 beta subcomplex subunit 10 [K03966]
  NDUFC1 (138175082): NADH dehydrogenase (ubiquinone) 1 subunit C1 [K03967]
  138146538: cytochrome c-like [K08738]
  NDUFB11 (138177518): NADH dehydrogenase (ubiquinone) 1 beta subcomplex subunit 11 [K11351]
  NDUFA12 (138166699): NADH dehydrogenase (ubiquinone) 1 alpha subcomplex subunit 12 [K11352]
  NDUFA13 (138160290): NADH dehydrogenase (ubiquinone) 1 alpha subcomplex subunit 13 [K11353]

[Modules complete in this genome]
  NADH dehydrogenase (ubiquinone) Fe-S protein/flavoprotein complex, mitochondria (M00143)
  Succinate dehydrogenase (ubiquinone) (M00148)
  V-type ATPase, eukaryotes (M00160)
